Organism: Lentinus brumalis. Proteins placed by automatic annotation (unreviewed entries).

Sub-pathway: L-valine from pyruvate
Step 1 of 4: acetolactate synthase (EC 2.2.1.6). Genes: OH76DRAFT_1336944 (A0A371DV28)
  2 pyruvate + H(+) = (2S)-2-acetolactate + CO2 [RHEA:25249]
Step 2 of 4: ketol-acid reductoisomerase (NADP(+)) (EC 1.1.1.86); ketol-acid reductoisomerase [NAD(P)(+)] (EC 1.1.1.383). Genes: OH76DRAFT_1445037 (A0A371CXR5)
  (2R)-2,3-dihydroxy-3-methylbutanoate + NADP(+) = (2S)-2-acetolactate + NADPH + H(+) [RHEA:22068]
  (2R,3R)-2,3-dihydroxy-3-methylpentanoate + NADP(+) = (S)-2-ethyl-2-hydroxy-3-oxobutanoate + NADPH + H(+) [RHEA:13493]
Step 3 of 4: dihydroxy-acid dehydratase (EC 4.2.1.9). Genes: OH76DRAFT_1411085 (A0A371CQD3)
  (2R)-2,3-dihydroxy-3-methylbutanoate = 3-methyl-2-oxobutanoate + H2O [RHEA:24809]
  (2R,3R)-2,3-dihydroxy-3-methylpentanoate = (S)-3-methyl-2-oxopentanoate + H2O [RHEA:27694]
Step 3 of 4: dihydroxy-acid dehydratase (EC 4.2.1.9). Genes: OH76DRAFT_1489190 (A0A371CNJ5)
  (2R,3R)-2,3-dihydroxy-3-methylpentanoate = (S)-3-methyl-2-oxopentanoate + H2O [RHEA:27694]
  (2R)-2,3-dihydroxy-3-methylbutanoate = 3-methyl-2-oxobutanoate + H2O [RHEA:24809]

Not placed at a step:
Other members. Genes: OH76DRAFT_1455567 (A0A371DC03), OH76DRAFT_1402938 (A0A371DC20), OH76DRAFT_1477513 (A0A371DTA6)

Pathway: L-valine biosynthesis (amino-acid biosynthesis) in Lentinus brumalis.
